TCA cycle in Methyloradius palustris Zm11

Genome GCF_019703875.1 (Betaproteobacteria); 10 of 16 orthologous groups present.

- GltA, Citrate synthase (COG0372; EC 2.3.3.16): ZMTM_RS00340 (WP_221764388.1, 431 aa)
  oxaloacetate + acetyl-CoA + H2O = citrate + CoA + H(+)
- AcnB, Aconitase B (COG1049; EC 4.2.1.3): ZMTM_RS04750 (WP_221765166.1, 856 aa)
  citrate = D-threo-isocitrate
- Icd, Isocitrate dehydrogenase (COG0538; EC 1.1.1.42): ZMTM_RS10665 (WP_221763834.1, 412 aa)
  D-threo-isocitrate + NADP(+) = 2-oxoglutarate + CO2 + NADPH
- LeuB, Isocitrate dehydrogenase (COG0473; EC 1.1.1.42): ZMTM_RS05880 (WP_221765366.1, 351 aa)
  D-threo-isocitrate + NADP(+) = 2-oxoglutarate + CO2 + NADPH
- SucD, Succinyl-CoA synthetase, alpha subunit (COG0074; EC 6.2.1.5): ZMTM_RS09430 (WP_221763636.1, 296 aa)
  succinate + ATP + CoA = succinyl-CoA + ADP + phosphate
- SucC, Succinyl-CoA synthetase, beta subunit (COG0045; EC 6.2.1.5): ZMTM_RS09435 (WP_221763637.1, 392 aa)
  succinate + ATP + CoA = succinyl-CoA + ADP + phosphate
- SdhA, Succinate dehydrogenase, flavoprotein subunit (COG1053; EC 1.3.5.1): ZMTM_RS06570 (WP_221765470.1, 581 aa)
  a quinone + succinate = fumarate + a quinol
- SdhB/FrdB, Succinate dehydrogenase, Fe-S protein subunit (COG0479; EC 1.3.5.1): ZMTM_RS06575 (WP_221765471.1, 239 aa)
  a quinone + succinate = fumarate + a quinol
- TtdA, Fumarate hydratase class I, N-terminal domain (COG1951; EC 4.2.1.2): ZMTM_RS08665 (WP_221763502.1, 507 aa)
  (S)-malate = fumarate + H2O
- FumA, Fumarate hydratase class I, C-terminal domain (COG1838; EC 4.2.1.2): ZMTM_RS08665 (WP_221763502.1, 507 aa)
  (S)-malate = fumarate + H2O
Not found in this genome: AcnA (COG1048), IcdM (COG2838), SucA (COG0567), FumC (COG0114), Mdh (COG0039), AllD (COG2055)
